Organism: Fundicoccus culcitae DM20194951, genome GCF_024661895.1 (Bacilli); 4 of 10 orthologous groups of one pathway present.

- AcoB, Pyruvate/2-oxoglutarate/acetoin dehydrogenase complex, dehydrogenase (E1) component, beta subunit (COG0022; EC 1.2.4.1): NRE15_RS01000 (WP_313793781.1, 325 aa)
- AceF, Pyruvate/2-oxoglutarate dehydrogenase complex, dihydrolipoamide acyltransferase (E2) component (COG0508; EC 2.3.1.12): NRE15_RS01005 (WP_313793782.1, 556 aa)
- AcoA, TPP-dependent pyruvate or acetoin dehydrogenase subunit alpha (COG1071; EC 1.2.4.1): NRE15_RS00995 (WP_313793780.1, 369 aa)
- PflD, Pyruvate-formate lyase (COG1882; EC 2.3.1.54): NRE15_RS01945 (WP_313793939.1, 742 aa)
Not found in this genome: PorA (COG0674), PorB (COG1013), PorG (COG1014), PorD (COG1144), AceE (COG2609), PDC1 (COG3961)

Pathway or system: Pyruvate oxidation.
